L-methionine biosynthesis via salvage pathway in Microbacterium enclense

Class: Amino-acid biosynthesis. Proteins placed by automatic annotation (unreviewed entries).

Sub-pathway: L-methionine from S-methyl-5-thio-alpha-D-ribose 1-phosphate
Step 2 of 6: methylthioribulose 1-phosphate dehydratase (EC 4.2.1.109). Genes: mtnB (SAMN05216418_3410, A0A1G6QWX7)
  5-(methylsulfanyl)-D-ribulose 1-phosphate = 5-methylsulfanyl-2,3-dioxopentyl phosphate + H2O [RHEA:15549]
Step 5 of 6: acireductone dioxygenase (Ni(2+)-requiring) (EC 1.13.11.53); acireductone dioxygenase (Fe(2+)-requiring) (EC 1.13.11.54). Genes: mtnD (SAMN05216418_3411, A0A1G6QWC5)
  1,2-dihydroxy-5-(methylsulfanyl)pent-1-en-3-one + O2 = 3-(methylsulfanyl)propanoate + CO + formate + 2 H(+) [RHEA:14161]
  1,2-dihydroxy-5-(methylsulfanyl)pent-1-en-3-one + O2 = 4-methylsulfanyl-2-oxobutanoate + formate + 2 H(+) [RHEA:24504]
